Pathway: Cyanoamino acid metabolism - Flavobacterium ammoniigenes
KEGG pathway fan00460
Organism: Flavobacterium ammoniigenes (Prokaryotes > Bacteria > Bacteroidota > Flavobacterium)
The steps and any description are KEGG's general ones. This genome's genes are matched to them by orthology.
Class: Metabolism > Metabolism of other amino acids

## Reactions
- L-Asparagine => L-Aspartate. L-Asparagine + H2O <=> L-Aspartate + Ammonia (R00485, EC 3.5.1.1). Catalysed by L-asparaginase: ansA (GENT5_07390).
- 3-Cyano-L-alanine => gamma-Glutamyl-beta-cyanoalanine. 3-Cyano-L-alanine + L-Glutamate <=> gamma-Glutamyl-beta-cyanoalanine + H2O (R03970, EC 2.3.2.2). Catalysed by gamma-glutamyltranspeptidase / glutathione hydrolase: ggt (GENT5_17830).
- 3-Aminopropiononitrile => gamma-Glutamyl-beta-aminopropiononitrile. 3-Aminopropiononitrile + L-Glutamate <=> gamma-Glutamyl-beta-aminopropiononitrile + H2O (R03971, EC 2.3.2.2). Catalysed by gamma-glutamyltranspeptidase / glutathione hydrolase: ggt.
- Dhurrin => (S)-4-Hydroxymandelonitrile. Dhurrin + H2O <=> (S)-4-Hydroxymandelonitrile + beta-D-Glucose (R10035, EC 3.2.1.21). Catalysed by beta-glucosidase: GENT5_06290, GENT5_09220.
- Glycine <=> L-Serine. 5,10-Methylenetetrahydrofolate + Glycine + H2O <=> Tetrahydrofolate + L-Serine (R00945, EC 2.1.2.1). Catalysed by glycine hydroxymethyltransferase: glyA (GENT5_15130).
- Prunasin => Mandelonitrile. Prunasin + H2O <=> Mandelonitrile + D-Glucose (R02558, EC 3.2.1.21). Catalysed by beta-glucosidase: GENT5_06290, GENT5_09220.
- Amygdalin => Prunasin. Prunasin + D-Glucose <=> Amygdalin + H2O (R02985, EC 3.2.1.21). Catalysed by beta-glucosidase: GENT5_06290, GENT5_09220.
- Lotaustralin => (2R)-2-Hydroxy-2-methylbutanenitrile. Lotaustralin + H2O <=> (2R)-2-Hydroxy-2-methylbutanenitrile + beta-D-Glucose (R10039, EC 3.2.1.21). Catalysed by beta-glucosidase: GENT5_06290, GENT5_09220.
- Linamarin => Acetone cyanohydrin. Linamarin + H2O <=> Acetone cyanohydrin + beta-D-Glucose (R10040, EC 3.2.1.21). Catalysed by beta-glucosidase: GENT5_06290, GENT5_09220.
